# Cationic antimicrobial peptide (CAMP) resistance - Marilutibacter alkalisoli
KEGG pathway lyj01503
Organism: Marilutibacter alkalisoli (Prokaryotes > Bacteria > other Gammaproteobacteria > Marilutibacter)
Derived from the reference map by orthology, which does not show that the pathway is active here.
Class: Human Diseases > Drug resistance: antimicrobial

Cationic antimicrobial peptides (CAMPs) play an important role in host defense against microbial infection and are key components of the innate immune response. These are found among all classes of life ranging from prokaryotes to humans. In addition to the natural peptides, thousands of synthetic variants have been produced. CAMPs weaken the integrity of the bacterial inner and outer membranes and subsequently kill bacterial cells. On the other hand, bacteria have developed a number of mechanisms against CAMPs. These resistance mechanisms include decreased affinity to CAMPs by substitution of anionic cell surface constituents with cationic molecules; biosynthesis and crosslinking of cell envelope components; external trapping mechanisms that bind or neutralize the CAMPs by direct secretion of proteins, or the release of CAMPs binding molecules from the host cell surface; membrane efflux pumps; and production of peptidases.

Interactions and regulation (reference wiring, genes placed by orthology)
* Key: -> activation, -| inhibition, => induced expression, =| repressed expression, --- binding, -+- dissociation, ..> indirect effect, -/- lost interaction, ... state change.
* C18G peptide -> FKV23_14230 [phoQ]
* FKV23_14230 [phoQ] -> FKV23_14235 [phoP]
* FKV23_02185 [acrA] group (FKV23_02185 [acrA], FKV23_03095 [acrA], FKV23_03215 [acrA], FKV23_08355 [acrA], FKV23_09000 [acrA]) --- FKV23_02180 [acrB] group (FKV23_02180 [acrB], FKV23_03100 [acrB], FKV23_03220 [acrB], FKV23_08350 [acrB], FKV23_08995 [acrB])
* the complex of FKV23_02185 [acrA] group + FKV23_02180 [acrB] group --- FKV23_02480 [tolC]/FKV23_03450 [tolC]
* lpxA -> KDO2-lipid A

Genes
* FKV23_14230: sensor histidine kinase [K07637; EC 2.7.13.3]
* FKV23_14235: response regulator transcription factor [K07660]
* FKV23_06490: AMIN domain-containing protein [K01448; EC 3.5.1.28]
* FKV23_01400: thiol:disulfide interchange protein DsbA/DsbL [K03673; EC 1.8.4.15]
* FKV23_01405: thiol:disulfide interchange protein DsbA/DsbL [K03673; EC 1.8.4.15]
* FKV23_02185: efflux RND transporter periplasmic adaptor subunit [K03585]
* FKV23_03095: efflux RND transporter periplasmic adaptor subunit [K03585]
* FKV23_03215: efflux RND transporter periplasmic adaptor subunit [K03585]
* FKV23_08355: efflux RND transporter periplasmic adaptor subunit [K03585]
* FKV23_09000: efflux RND transporter periplasmic adaptor subunit [K03585]
* FKV23_02180: MMPL family transporter [K18138]
* FKV23_03100: efflux RND transporter permease subunit [K18138]
* FKV23_03220: efflux RND transporter permease subunit [K18138]
* FKV23_08350: efflux RND transporter permease subunit [K18138]
* FKV23_08995: efflux RND transporter permease subunit [K18138]
* FKV23_02480: TolC family outer membrane protein [K12340]
* FKV23_03450: TolC family protein [K12340]
* lpxA (FKV23_11535): acyl-ACP--UDP-N-acetylglucosamine O-acyltransferase [K00677; EC 2.3.1.129]
